# RNA biosynthesis > RNA polymerase II-dependent transcription > transcription co-activation > SAGA complex > HAT histone acetyltransferase module > component ADA2

Organism: Marchantia polymorpha
Source: MapMan bin assignment (MapMan store resource 538)

Genes assigned to this bin (1):
- mapoly0029s0028

Identifier: 15.3.4.3.1.2
Parent bin: RNA biosynthesis > RNA polymerase II-dependent transcription > transcription co-activation > SAGA complex > HAT histone acetyltransferase module
